Organism: Arabidopsis thaliana
Source: MapMan bin assignment (PLAZA 5.0)

Genes assigned to this bin (1):
- AT3G13230 (RNA-binding KH domain-containing protein)

MapMan bin: Protein biosynthesis > ribosome biogenesis > small ribosomal subunit (SSU) > SSU processome > pre-40S ribosomal subunit nuclear export > export factor (Dim2)
Identifier: 17.1.3.2.2.2
Parent bin: Protein biosynthesis > ribosome biogenesis > small ribosomal subunit (SSU) > SSU processome > pre-40S ribosomal subunit nuclear export
